N-glycan degradation in Laccaria amethystina LaAM-08-1

Class: Glycan metabolism. Proteins placed by automatic annotation (unreviewed entries).

Other members. Genes: K443DRAFT_679337 (A0A0C9XF46)
